Cell cycle organisation > cell cycle control > cyclin-dependent regulation > cyclin activities > cyclin (CYCP)
Cardamine hirsuta, MapMan bin assignment (PLAZA 5.0)

Identifier: 13.1.1.1.7
Parent bin: Cell cycle organisation > cell cycle control > cyclin-dependent regulation > cyclin activities

Genes assigned to this bin (8):
CARHR079670, CARHR097830, CARHR139960, CARHR140330, CARHR170950, CARHR173430, CARHR205700, CARHR275450
